Adenosylcobalamin biosynthesis in Prevotella brunnea

Class: Cofactor biosynthesis. Proteins placed by automatic annotation (unreviewed entries).

Sub-pathway: adenosylcobalamin from cob(II)yrinate a,c-diamide
Step 2 of 7: corrinoid adenosyltransferase (EC 2.5.1.17). Genes: ETF27_06100 (A0A5C8GK90)
  2 cob(II)alamin + reduced [electron-transfer flavoprotein] + 2 ATP = 2 adenosylcob(III)alamin + 2 triphosphate + oxidized [electron-transfer flavoprotein] + 3 H(+) [RHEA:28671]
  2 cob(II)yrinate a,c diamide + reduced [electron-transfer flavoprotein] + 2 ATP = 2 adenosylcob(III)yrinate a,c-diamide + 2 triphosphate + oxidized [electron-transfer flavoprotein] + 3 H(+) [RHEA:11528]
